Threonine and Lysine Metabolism in Lactobacillus thailandensis DSM 22698 JCM 13996
Subsystem of EMBL GEMs Lactobacillus thailandensis DSM 22698 JCM 13996, a genome-scale metabolic model of Lactobacillus thailandensis DSM 22698 JCM 13996. It holds 11 reactions and 12 genes.
The model file names no subsystems; reactions are grouped by the subsystem or pathway that their identifiers have in BiGG, VMH, KEGG or MetaCyc, so a group may be only a fragment of its pathway.

1. Aspartate kinase, EC 2.7.2.4
   L-Aspartate + ATP <=> 4-Phospho-L-aspartate + ADP  (cytosol)
   Genes: WP_082383906.1

2. Aspartate-semialdehyde dehydrogenase, EC 1.2.1.11
   L-Aspartate 4-semialdehyde + NADP+ + Phosphate <=> 4-Phospho-L-aspartate + H+ + NADPH  (cytosol)
   Genes: WP_054750843.1

3. L-allo-threonine dehydrogenase, EC 1.1.1.381
   L-Allo-threonine + NADP+ <=> L-2-Amino-3-oxobutanoate + H+ + NADPH  (cytosol)
   Genes: WP_054749778.1 or WP_054750030.1

4. Homoserine dehydrogenase (NADPH), EC 1.1.1.3
   L-Homoserine + NADP+ <=> L-Aspartate 4-semialdehyde + H+ + NADPH  (cytosol)
   Genes: WP_054750835.1 or WP_082383904.1

5. Dihydrodipicolinate synthase
   L-Aspartate 4-semialdehyde + Pyruvate => 2,3-Dihydrodipicolinate + H+ + 2 H2O  (cytosol)
   Genes: WP_082383821.1 or WP_082383830.1

6. Dihydrodipicolinate reductase (NADPH), EC 1.3.1.26
   2,3-Dihydrodipicolinate + H+ + NADPH => NADP+ + 2,3,4,5-Tetrahydrodipicolinate  (cytosol)
   Genes: WP_054750841.1

7. Tetrahydrodipicolinate succinylase, EC 2.3.1.117
   H2O + Succinyl-CoA + 2,3,4,5-Tetrahydrodipicolinate => CoA + N-Succinyl-2-L-amino-6-oxoheptanedioate  (cytosol)

8. Succinyldiaminopimelate transaminase, EC 2.6.1.17
   2-Oxoglutarate + N-Succinyl-LL-2,6-diaminoheptanedioate <=> L-Glutamate + N-Succinyl-2-L-amino-6-oxoheptanedioate  (cytosol)

9. Succinyl-diaminopimelate desuccinylase, EC 3.5.1.18
   H2O + N-Succinyl-LL-2,6-diaminoheptanedioate => LL-2,6-Diaminoheptanedioate + Succinate  (cytosol)
   Genes: WP_054749141.1 or WP_054750882.1

10. Diaminopimelate epimerase, EC 5.1.1.7
   LL-2,6-Diaminoheptanedioate <=> Meso-2,6-Diaminoheptanedioate  (cytosol)

11. Diaminopimelate decarboxylase, EC 4.1.1.20
   Meso-2,6-Diaminoheptanedioate + H+ => CO2 + L-Lysine  (cytosol)
   Genes: WP_054750839.1

Genes: WP_054750843.1, WP_082383906.1, WP_054749778.1, WP_054750030.1, WP_054750839.1, WP_054750841.1, WP_082383821.1, WP_082383830.1, WP_054750835.1, WP_082383904.1, WP_054749141.1, WP_054750882.1